One subsystem of Path2Models BMID000000141629, a genome-scale metabolic model of Ralstonia solanacearum PSI07: 5 reactions and 8 genes.
The model assigns no subsystems; reactions are grouped by the KEGG pathway of their KEGG reaction, so a group may be only a fragment of its pathway. Arrows are two-way because the pipeline did not curate directions.

- H2O + Myrtenol + an oxidized electron acceptor ⇌ AH2 + dioxygen + alpha-pinene in the intracellular. alpha-Pinene dehydrogenase (EC 1.14.-.-), encoded by RPSI07_mp0607.
- H2O + pinocarveol ⇌ 2 H(+) + dioxygen + alpha-pinene + 2 e(-) in the intracellular. alpha-Pinene monooxygenase (EC 1.14.-.-), encoded by RPSI07_mp0607.
- H2O + perillyl aldehyde + NAD(+) ⇌ 2 H(+) + NADH(2-) + perillate in the intracellular. Aldehyde:NAD+ oxidoreductase (EC 1.2.1.3), encoded by RPSI07_0359 or RPSI07_1122 or RPSI07_3212 or RPSI07_mp1691.
- 3-Hydroxy-2,6-dimethyl-5-methylene-heptanoyl-CoA ⇌ trans-2-Methyl-5-isopropylhexa-2,5-dienoyl-CoA + H2O in the intracellular. trans-2-Methyl-5-isopropylhexa-2,5-dienoyl-CoA hydro-lyase (EC 4.2.1.17), encoded by RPSI07_0632 or RPSI07_3106 or RPSI07_mp0572.
- 3-Hydroxy-2,6-dimethyl-5-methylene-heptanoyl-CoA ⇌ cis-2-Methyl-5-isopropylhexa-2,5-dienoyl-CoA + H2O in the intracellular. cis-2-Methyl-5-isopropylhexa-2,5-dienoyl-CoA hydro-lyase (EC 4.2.1.17), encoded by RPSI07_0632 or RPSI07_3106 or RPSI07_mp0572.

Genes: RPSI07_mp0607, RPSI07_0359, RPSI07_1122, RPSI07_3212, RPSI07_mp1691, RPSI07_0632, RPSI07_3106, RPSI07_mp0572

Subsystem: Limonene and pinene degradation